Organism: Natrinema halophilum. Proteins placed by automatic annotation (unreviewed entries).

Sub-pathway: sulfite from sulfate
Step 1 of 3: sulfate adenylyltransferase (EC 2.7.7.4). Genes: sat (HYG82_08445, A0A7D5KKB5)
  sulfate + ATP + H(+) = adenosine 5'-phosphosulfate + diphosphate [RHEA:18133]
Step 2 of 3: adenylyl-sulfate kinase (EC 2.7.1.25). Genes: cysC (HYG82_08450, A0A7D5KIT3)
  adenosine 5'-phosphosulfate + ATP = 3'-phosphoadenylyl sulfate + ADP + H(+) [RHEA:24152]

Pathway: hydrogen sulfide biosynthesis (sulfur metabolism) in Natrinema halophilum.
